# External stimuli response > drought > stomatal closure signalling > calcium sensor (CAS)

Organism: Oryza sativa Kitaake
Source: MapMan bin assignment (PLAZA 5.0)

Genes assigned to this bin (1):
- OsKitaake02g319700

Identifier: 26.5.1.2
Parent bin: External stimuli response > drought > stomatal closure signalling
